Organism: Bos taurus

Receptors in cell-cell communication lists:
- TMEM219 (Insulin-like growth factor-binding protein 3 receptor): listed by ConnectomeDB2025; inferred from the human pair; PMID 20353938

Ligand: IGFBP3
Protein name: Insulin-like growth factor-binding protein 3